# Solute transport > carrier-mediated transport > BART superfamily > BASS family > BAT 2-keto acid transporter

Organism: Cyanidioschyzon merolae
Source: MapMan bin assignment (Mercator4 X4, Ensembl Plants 39)

Genes assigned to this bin (3):
- CYME_CMR370C (probable sodium-dependent transporter)
- CYME_CML032C (sodium-dependent transporter)
- CYME_CMT056C (probable sodium-dependent transporter)

Identifier: 24.2.5.1.1
Parent bin: Solute transport > carrier-mediated transport > BART superfamily > BASS family
